L-arginine biosynthesis in Maylandia zebra

Class: Amino-acid biosynthesis. Proteins placed by automatic annotation (unreviewed entries).

Sub-pathway: L-arginine from L-ornithine and carbamoyl phosphate
Step 2 of 3: argininosuccinate synthase (EC 6.3.4.5). Genes: ENSMZEG00005019245.1 (A0A3P9CTU7)
  L-citrulline + L-aspartate + ATP = 2-(N(omega)-L-arginino)succinate + AMP + diphosphate + H(+) [RHEA:10932]
